L-histidine degradation into L-glutamate in Pan troglodytes

Class: Amino-acid degradation. Proteins placed by automatic annotation (unreviewed entries).

Sub-pathway: N-formimidoyl-L-glutamate from L-histidine
Step 1 of 3: histidine ammonia-lyase (EC 4.3.1.3). Genes: HAL (H2R767)
  L-histidine = trans-urocanate + NH4(+) [RHEA:21232]
Step 2 of 3: urocanate hydratase (EC 4.2.1.49). Genes: UROC1 (H2R824)
  4-imidazolone-5-propanoate = trans-urocanate + H2O [RHEA:13101]
Step 3 of 3: imidazolonepropionase (EC 3.5.2.7). Genes: AMDHD1 (H2Q6N2)
  4-imidazolone-5-propanoate + H2O = N-formimidoyl-L-glutamate [RHEA:23660]
